Organism: Bacillus benzoevorans. Proteins placed by automatic annotation (unreviewed entries).

Sub-pathway: dimethylallyl diphosphate from (2E)-4-hydroxy-3-methylbutenyl diphosphate
Step 1 of 1: 4-hydroxy-3-methylbut-2-enyl diphosphate reductase (EC 1.17.7.4). Genes: ispH (HNR53_002651, A0A7X0HSD8)
  isopentenyl diphosphate + 2 oxidized [2Fe-2S]-[ferredoxin] + H2O = (2E)-4-hydroxy-3-methylbut-2-enyl diphosphate + 2 reduced [2Fe-2S]-[ferredoxin] + 2 H(+) [RHEA:24488]
  dimethylallyl diphosphate + 2 oxidized [2Fe-2S]-[ferredoxin] + H2O = (2E)-4-hydroxy-3-methylbut-2-enyl diphosphate + 2 reduced [2Fe-2S]-[ferredoxin] + 2 H(+) [RHEA:24825]

Pathway: dimethylallyl diphosphate biosynthesis (isoprenoid biosynthesis) in Bacillus benzoevorans.
